Organism: Lysinibacillus sphaericus DSM 28, genome GCF_002982115.1 (Bacilli); 3 of 4 orthologous groups of one pathway present.

- ProB, Glutamate 5-kinase (COG0263; EC 2.7.2.11): LS41612_RS14195 (WP_024363498.1, 364 aa)
- ProA, Gamma-glutamyl phosphate reductase (COG0014; EC 1.2.1.41): LS41612_RS14200 (WP_024363497.1, 416 aa)
- ProC, Pyrroline-5-carboxylate reductase (COG0345; EC 1.5.1.2): LS41612_RS08435 (WP_024362959.1, 266 aa), LS41612_RS09590 (WP_024361088.1, 268 aa)
Not found in this genome: OCDMu (COG2423)

Pathway or system: Proline biosynthesis.
